Hexose metabolism in Hymenobacter rubripertinctus

Class: Carbohydrate metabolism. Proteins placed by automatic annotation (unreviewed entries).

Member: aldose 1-epimerase (EC 5.1.3.3). Genes: D0T11_19410 (A0A418QLJ4)
  alpha-D-glucose = beta-D-glucose [RHEA:10264]
